4-aminobenzoate biosynthesis

Organism: Brassica rapa FPsc
Source: Brapa_fpscCyc enzyme list, placed on PMN pathways by enzyme name (computationally predicted pathway/genome database)

Reactions in order:
1. chorismate + L-glutamine => 4-amino-4-deoxychorismate + L-glutamate (EC 2.6.1.85; PABASYN-RXN)
   enzyme: 4-amino-4-deoxychorismate synthase, encoded by Brara.D01730, Brara.G01405
2. 4-amino-4-deoxychorismate => H+ + 4-aminobenzoate + pyruvate (EC 4.1.3.38; ADCLY-RXN)
   enzyme: aminodeoxychorismate lyase, encoded by Brara.I03762, Brara.C01168

Genes (4): Brara.D01730, Brara.G01405, Brara.I03762, Brara.C01168

Identifier: PWY-6543
Synonyms: pABA biosynthesis I; plastidial PABA biosynthesis; PABA biosynthesis in plastids; p-aminobenzoate biosynthesis I
Pathway class: 4-Aminobenzoate Biosynthesis
Linked pathways: 4-aminobenzoate -> tetrahydrofolate biosynthesis I
Evidence in the reference record: experimental

Summary (from the reference record of this pathway):
4-Aminobenzoate is an important metabolic intermediate, leading to the biosynthesis of various products such as folates, ubiquinone (in eukaryotes), and various bacterial antibiotics (e.g.. candicidin). 4-Aminobenzoate is produced from chorismate in two steps. In the first step EC 2.6.1.85, aminodeoxychorismate synthase, synthesizes 4-amino-4-deoxychorismate from chorismate and L-glutamine. The enzyme is composed from two subunit, PabA and PabB (in some organisms they are fused together into a bifunctional protein). PabA functions as a glutaminase, but only when in complex with PabB. PabB is an aminodeoxychorismate synthase that utilizes chorismate, and the nacent ammonia derived from glutamine hydrolysis by PabA, as substrates. In the absence of PabA, PabB can utilize added ammonia (at a reduced rate) to aminate chorismate and produce 4-amino-4-deoxychorismate [PMID 1637823, 2251281]. In the second step EC 4.1.3.38, aminodeoxychorismate lyase (PabC), forms the final product. The reaction involves the elimination of pyruvate from 4-amino-4-deoxychorismate with concomitant aromatization of the cyclohexadiene ring. The enzyme is classified as an α,β-lyase of the fold-type IV family, and requires pyridoxal 5'-phosphate for activity [PMID 11011151].
